superpathway of inositol phosphate compounds (part 8 of 8)

Organism: Homo sapiens
Source: HumanCyc 17.1
This pathway was predicted computationally in this organism.

Steps (part 8 of 8):
29. a 1-phosphatidyl-1D-myo-inositol 4,5-bisphosphate + ATP => ADP + H+ + 1-phosphatidyl-1D-myo-inositol 3,4,5-trisphosphate (EC 2.7.1.153; 2.7.1.153-RXN)
   enzyme: phosphatidylinositol-4,5-bisphosphate 3-kinase, encoded by PIK3R3 + PIK3CB; evidence: experimental, PMID 11752399, 8246984, 11916960. Note: General Background The Class I PI 3-kinases, which can be subdivided into IA and IB, are known to be activated by receptors. Although they can phosphorylate a 1-phosphatidyl-1D-myo-inositol, a 1-phosphatidyl-1D-myo-inositol 4-phosphate, and a 1-phosphatidyl-1D-myo-inositol 4,5-bisphosphate in vitro, these enzymes utilize mainly a 1-phosphatidyl-1D-myo-inositol 4,5-bisphosphate as a substrate in vivo [PMID 1851250, 1319558]. The Class IA enzymes are heterodimers composed of a catalytic 110 kDa subunit and a regulatory 85 or 55 kDa subunit. Three distinct p110 subunits are associated with p85 regulatory subunits. They are known as p110α, p100β, and "p110δ. They are recruited to, and activated by receptors linked to tyrosine kinases through their regulatory subunits. Ligand stimulation of tyrosine kinase receptors results in phosphorylation of tyrosine residues in specific motifs on the receptor, which act as docking sites for the SH2 domains of the regulatory subunit [PMID 1707345]. Thus the regulatory subunits serve as adaptors and regulators, allowing translocation of the associated catalytic activity to lipid substrates at the membrane. The catalytic subunits can also be directly regulated by Ras [PMID 8052307].
   enzyme: Phosphatidylinositol-4,5-bisphosphate 3-kinase catalytic subunit gamma isoform, encoded by PIK3CG. Note: A cDNA encoding the phosphatidylinositol 3 kinase catalytic subunit p110γ was isolated, and the protein was expressed in Sf9 cells as a GST-fusion. The recombinant protein was purified and characterized [PMID 7624799]. The protein was clearly different from the class IA subunits, as it did not bind to p85 regulatory subunits. It was subsequently shown that p100γ is an important modulator of extracellular signals, including those elicited by E-cadherin-mediated cell-cell adhesion, which plays an important role in maintenance of the structural and functional integrity of epithelia [PMID 11756422]. In addition to its role in promoting assembly of adherens junctions, the protein is thought to play a pivotal role in the regulation of cytotoxicity in NK cells. The HS02818 gene is located in a commonly deleted segment of chromosome 7 previously identified in myeloid leukemias [PMID 11756194].
   enzyme: phosphatidylinositol-4,5-bisphosphate 3-kinase, encoded by PIK3R2 + PIK3CD; evidence: experimental, PMID 9113989. Note: General Background The Class I PI 3-kinases, which can be subdivided into IA and IB, are known to be activated by receptors. Although they can phosphorylate a 1-phosphatidyl-1D-myo-inositol, a 1-phosphatidyl-1D-myo-inositol 4-phosphate, and a 1-phosphatidyl-1D-myo-inositol 4,5-bisphosphate in vitro, these enzymes utilize mainly a 1-phosphatidyl-1D-myo-inositol 4,5-bisphosphate as a substrate in vivo [PMID 1851250, 1319558]. The Class IA enzymes are heterodimers composed of a catalytic 110 kDa subunit and a regulatory 85 or 55 kDa subunit. Three distinct p110 subunits are associated with p85 regulatory subunits. They are known as p110α, p100β, and "p110δ. They are recruited to, and activated by receptors linked to tyrosine kinases through their regulatory subunits. Ligand stimulation of tyrosine kinase receptors results in phosphorylation of tyrosine residues in specific motifs on the receptor, which act as docking sites for the SH2 domains of the regulatory subunit [PMID 1707345]. Thus the regulatory subunits serve as adaptors and regulators, allowing translocation of the associated catalytic activity to lipid substrates at the membrane. The catalytic subunits can also be directly regulated by Ras [PMID 8052307]. About This enzyme p110δ was expressed in insect cells as a GST fusion protein, with recombinant baculoviruses encoding the p85α, p85β or p55γ regulatory subunits. All three regulatory subunits efficiently copurified with the GST–p110δ protein from coinfected cells [PMID 9113989]. In addition, experiments using antibodies specific for p110δ found that both p85α and β were present in p110δ immunoprecipitates from different white blood cells (p55γ could not be tested because it is not produced in leukocytes) [PMID 9113989]. p85α and p85β immunoprecipitates blotted with antiserum against p110δ did not indicate a differential binding [PMID 9113989]. All of these findings suggest that both regulatory subunits bind to p110δ with similar affinity. GST–p110δ/p85α complex was used in an in vitro lipid kinase assay. HPLC analysis of the products showed that p110δ phosphorylates only at the D3 position of the inositol ring [PMID 9113989].
   enzyme: Phosphatidylinositol-4,5-bisphosphate 3-kinase catalytic subunit beta isoform, encoded by PIK3CB. Note: A cDNA encoding phosphatidylinositol 3 kinase catalytic subunit p110β has been cloned and expressed with an epitope tag. The recombinant protein had intrinsic PI 3-kinase activity and associated with the p85 regulatory subunit in intact cells [PMID 8246984]. Northern analysis demonstrated expression of the gene in all tissues and cell lines tested [PMID 8246984].
   enzyme: Phosphatidylinositol-4,5-bisphosphate 3-kinase catalytic subunit alpha isoform, encoded by PIK3CA. Note: phosphatidylinositol 3 kinase catalytic subunit p110α was the first catalytic subunit of phosphatidylinositol 3-kinase to be discovered. The the cDNA for the human enzyme has been cloned, sequenced, and localized to chromosome 3q21 [PMID 7713498]. The protein has been purified from rat liver [PMID 2174051], bovine brain [PMID 1322797] and human tissue [PMID 19036708]. The HS04527 gene has been implicated as an oncogene in ovarian cancer and squamous cell carcinoma [PMID 9916799, 11959846]
   enzyme: phosphatidylinositol-4,5-bisphosphate 3-kinase, encoded by PIK3R5 + PIK3CG; evidence: experimental, PMID 12507995. Note: The Class I PI 3-kinases, which can be subdivided into IA and IB, are known to be activated by receptors. Although they can phosphorylate a 1-phosphatidyl-1D-myo-inositol, a 1-phosphatidyl-1D-myo-inositol 4-phosphate, and a 1-phosphatidyl-1D-myo-inositol 4,5-bisphosphate in vitro, these enzymes utilize mainly a 1-phosphatidyl-1D-myo-inositol 4,5-bisphosphate as a substrate in vivo [PMID 1851250, 1319558]. The Class IB PI 3-kinase phosphatidylinositol 3 kinase catalytic subunit p110γ is associated with either a p101 or a p87 regulatory subunits (encoded by HS13887 and HS16294, respectively), which may link the kinase to serpentine receptors by the βγ subunits of heterotrimeric G-proteins and thus mediate p110γ activation [PMID 7624799]. Most of our knowledge about the physiological role of PI3Kγ is derived from the characterization of p110γ knockout mice, which show defects in chemoattractant-induced neutrophil migration and oxidative burst, thymocyte development [PMID 10669417, 10669418, 10669416, 12660731], macrophage and dendritic cell migration [PMID 15318168], and the GPCR-dependent autocrine amplification of FceRI-mediated mast cell degranulation [PMID 11911828]. In addition, characterization of these knockout mice revealed a role for the enzyme both in the regulation of myocardial contractility and in cardiac remodeling processes [PMID 15276015, 12297047].
   enzyme: phosphatidylinositol-4,5-bisphosphate 3-kinase, encoded by PIK3CG + PIK3R6; inhibited by wortmanin; evidence: experimental, PMID 16476736, 7624799. Note: The Class I PI 3-kinases, which can be subdivided into IA and IB, are known to be activated by receptors. Although they can phosphorylate a 1-phosphatidyl-1D-myo-inositol, a 1-phosphatidyl-1D-myo-inositol 4-phosphate, and a 1-phosphatidyl-1D-myo-inositol 4,5-bisphosphate in vitro, these enzymes utilize mainly a 1-phosphatidyl-1D-myo-inositol 4,5-bisphosphate as a substrate in vivo [PMID 1851250, 1319558]. The Class IB PI 3-kinase phosphatidylinositol 3 kinase catalytic subunit p110γ is associated with either a p101 or a p87 regulatory subunits (encoded by HS13887 and HS16294, respectively), which may link the kinase to serpentine receptors by the βγ subunits of heterotrimeric G-proteins and thus mediate p110γ activation [PMID 7624799]. Most of our knowledge about the physiological role of PI3Kγ is derived from the characterization of p110γ knockout mice, which show defects in chemoattractant-induced neutrophil migration and oxidative burst, thymocyte development [PMID 10669417, 10669418, 10669416, 12660731], macrophage and dendritic cell migration [PMID 15318168], and the GPCR-dependent autocrine amplification of FceRI-mediated mast cell degranulation [PMID 11911828]. In addition, characterization of these knockout mice revealed a role for the enzyme both in the regulation of myocardial contractility and in cardiac remodeling processes [PMID 15276015, 12297047].
   enzyme: phosphatidylinositol-4,5-bisphosphate 3-kinase, encoded by PIK3R1 + PIK3CA; inhibited by wortmanin; evidence: experimental, PMID 19036708. Note: General Background The Class I PI 3-kinases, which can be subdivided into IA and IB, are known to be activated by receptors. Although they can phosphorylate a 1-phosphatidyl-1D-myo-inositol, a 1-phosphatidyl-1D-myo-inositol 4-phosphate, and a 1-phosphatidyl-1D-myo-inositol 4,5-bisphosphate in vitro, these enzymes utilize mainly a 1-phosphatidyl-1D-myo-inositol 4,5-bisphosphate as a substrate in vivo [PMID 1851250, 1319558]. The Class IA enzymes are heterodimers composed of a catalytic 110 kDa subunit and a regulatory 85 or 55 kDa subunit. Three distinct p110 subunits are associated with p85 regulatory subunits. They are known as p110α, p100β, and "p110δ. They are recruited to, and activated by receptors linked to tyrosine kinases through their regulatory subunits. Ligand stimulation of tyrosine kinase receptors results in phosphorylation of tyrosine residues in specific motifs on the receptor, which act as docking sites for the SH2 domains of the regulatory subunit [PMID 1707345]. Thus the regulatory subunits serve as adaptors and regulators, allowing translocation of the associated catalytic activity to lipid substrates at the membrane. The catalytic subunits can also be directly regulated by Ras [PMID 8052307]. About This enzyme phosphatidylinositol 3-kinase class IA p110α/p85α has been purified from rat liver [PMID 2174051] and bovine brain [PMID 1322797]. Human p110α was expressed in insect cells as a GST fusion protein, with recombinant baculoviruses encoding the p85α, p85β or p55γ regulatory subunits. All three regulatory subunits efficiently copurified with the GST–p110α protein from coinfected cells [PMID 9113989]. A human phosphatidylinositol 3-kinase class IA p110α/p85α complex has been purified successfully using His-tagging [PMID 19036708]. In addition, experiments using antibodies specific for p110α found that both p85α and β were present in p110α immunoprecipitates from different white blood cells (p55γ could not be tested because it is not produced in leukocytes) [PMID 9113989]. p85α and p85β immunoprecipitates blotted with antiserum against p110α did not indicate a differential binding [PMID 9113989]. All of these findings suggest that all three regulatory subunits bind to p110α. The HS04527 gene is frequently mutated in human cancers [PMID 17561399, 17626883, 17877460]. Loss of cardiac p110α results in contractile dysfunction [PMID 19597047].
   follows step 3
30. a 1-phosphatidyl-1D-myo-inositol 4-phosphate + ATP => a 1-phosphatidyl-1D-myo-inositol 3,4-bisphosphate + ADP + H+ (EC 2.7.1.154; 2.7.1.154-RXN)
   enzyme: phosphoinositide 3-kinase regulatory subunit p87, encoded by PIK3R6. Note: General Background The regulatory subunits of the PI 3-kinases influence the subcellular location, enzymatic activity, and stability of the associated catalytic subunit. The family of mammalian regulatory subunits of PI 3-kinase has been slowly expanding, and currently includes six members. Three of these bind to class IA catalytic subunits (known as p110α, p110β and p110δ) and are activated by receptor tyrosine kinases. Two others bind to the class IB catalytic unit p110γ, and are activated by G protein-coupled receptors (GPCRs), and one binds to the class III catalytic p100 subunit. The first member of the group was p85α (HS07270), which contains an N-terminal src-homology 3 (SH3) domain and two src-homology 2 (SH2) domains. Other members were discovered based on homology. p85β (HS02779) consists of similar structural domains to p85α but its amino acid sequence is only 62% identical. p55γ (HS04135) is composed of a unique 30-residue amino terminus followed by a proline-rich motif and two SH2 domains with significant sequence identify to those in p85. It contains no SH3 domain. Two types of regulatory subunits interact only with the class IB p110γ catalytic subunit. They consist of p101 (encoded by HS13887) and p87 (HS16294) [PMID 16476736]. Both of these subunits bind to both p110γ and heterodimeric GTPase βγ subunits and mediate activation of p110γ downstream of G protein-coupled receptors. The last known regulatory subunit is p150, encoded by HS03788, which associates only with the class III p100 catalytic subunit. About This Protein p87 appears to bind to p110γ with a slightly higher affinity and to Gβγ with a slightly lower affinity than does p101 [PMID 16476736]. In contrast to p101, p87 is highly expressed in heart and may therefore be crucial to p110γ" cardiac function. p87 and p101 are both expressed in dendritic cells, macrophages, and neutrophils, raising the possibility of regulatory subunit-dependent differences in PI3Kγ' signaling within the same cell type. p87 physically interacts with phosphodiesterase (PDE) 3B, suggesting that it mediates the interaction between p110γ and PDE3B, known to activate the later [PMID 16476736]. The cDNA was cloned and expressed in HEK293 cells transfected with p110γ.
   enzyme: phosphatidylinositol-4,5-bisphosphate 3-kinase, encoded by PIK3C2B; activated by Mg2+, Ca2+; inhibited by wortmanin; evidence: experimental, PMID 9830063. Note: General Background The enzymes responsible for the generation of 3' phosphoinositides have been assigned to three classes based on structural similarity, substrate specificity, and probable mechanism of activation [PMID 9247130]. So far, three classes have been defined in mammals. Class I is composed of heterodimeric enzymes, each containing one catalytic subunit, encoded by HS04527, HS00644, HS02818 or HS10353, and one regulatory subunit, encoded by HS07270, HS02779, HS04135, HS13887 or HS16294. Even though all class I enzymes can phosphorylate in vitro phosphatidylinositol, a 1-phosphatidyl-1D-myo-inositol 4-phosphate and a 1-phosphatidyl-1D-myo-inositol 4,5-bisphosphate, only the later is beleived to be the in vivo substrate (EC 2.7.1.153). Class II enzymes are monomeric proteins that are distinguished by a carboxy-terminal C2 (CalB) Ca2+-binding domain [PMID 9632630], and are encoded by HS00315, HS05725 and HS06583. They accept several types of substrates, and are the only mammalian enzyme thought to catalyze EC 2.7.1.154. Class III includes only one enzyme, a heterodimer composed of a catalytic subunit (encoded by HS01275) and a regulatory subunit (encoded by HS03788). The enzyme, which is a homolog of the yeast Vps34p protein, can only phosphorylate a 1-phosphatidyl-1D-myo-inositol (EC 2.7.1.137). About This Protein Like other type II enzymes, this protein contains a lipid kinase catalytic domain as well as a C-terminal C2 domain which act as calcium-dependent phospholipid binding motif that mediates translocation of proteins to membranes, and may also mediate protein-protein interactions. The cDNA encoding this enzyme was cloned and the enzyme expressed in mammalian and insect cells and purified [PMID 9144573, 9830063]. The enzyme only phosphorylates a 1-phosphatidyl-1D-myo-inositol and a 1-phosphatidyl-1D-myo-inositol 4-phosphate when the lipids are presented alone (in the presence of Mg2+ or.When a phosphatidylserine was present, phosphorylation of a 1-phosphatidyl-1D-myo-inositol 4,5-bisphosphate was also observed. Activity is sensitive to low nanomolar levels of the inhibitor wortmanin. The C2 domain of this protein was shown to bind phospholipids but not Ca2+, which suggests that this enzyme may function in a calcium-independent manner [PMID 9830063].
   enzyme: phosphatidylinositol-4,5-bisphosphate 3-kinase, encoded by PIK3C2G; evidence: computational, PMID 9247130. Note: General Background The enzymes responsible for the generation of 3' phosphoinositides have been assigned to three classes based on structural similarity, substrate specificity, and probable mechanism of activation [PMID 9247130]. So far, three classes have been defined in mammals. Class I is composed of heterodimeric enzymes, each containing one catalytic subunit, encoded by HS04527, HS00644, HS02818 or HS10353, and one regulatory subunit, encoded by HS07270, HS02779, HS04135, HS13887 or HS16294. Even though all class I enzymes can phosphorylate in vitro phosphatidylinositol, a 1-phosphatidyl-1D-myo-inositol 4-phosphate and a 1-phosphatidyl-1D-myo-inositol 4,5-bisphosphate, only the later is beleived to be the in vivo substrate (EC 2.7.1.153). Class II enzymes are monomeric proteins that are distinguished by a carboxy-terminal C2 (CalB) Ca2+-binding domain [PMID 9632630], and are encoded by HS00315, HS05725 and HS06583. They accept several types of substrates, and are the only mammalian enzyme thought to catalyze EC 2.7.1.154. Class III includes only one enzyme, a heterodimer composed of a catalytic subunit (encoded by HS01275) and a regulatory subunit (encoded by HS03788). The enzyme, which is a homolog of the yeast Vps34p protein, can only phosphorylate a 1-phosphatidyl-1D-myo-inositol (EC 2.7.1.137). About This Protein The cDNA encoding this protein has been isolated and sequenced. Based on sequence information, this protein contains a lipid kinase catalytic domain as well as a C-terminal C2 domain, a characteristic of class II PI3-kinases. However, the C2 domain of this enzyme lacks all five of the aspartate residues that have been implicated in Ca2+ binding [PMID 9878262]. The gene was mapped to chromosome 12 [PMID 9878262]. The biological function of this gene has not yet been determined, but a study has found significant association between certain SNPs in the HS06583 gene and type 2 diabetes [PMID 17991425].
   enzyme: Phosphatidylinositol-4-phosphate 3-kinase C2 domain-containing alpha polypeptide, encoded by PIK3C2A. Note: General Background The enzymes responsible for the generation of 3' phosphoinositides have been assigned to three classes based on structural similarity, substrate specificity, and probable mechanism of activation [PMID 9247130]. So far, three classes have been defined in mammals. Class I is composed of heterodimeric enzymes, each containing one catalytic subunit, encoded by HS04527, HS00644, HS02818 or HS10353, and one regulatory subunit, encoded by HS07270, HS02779, HS04135, HS13887 or HS16294. Even though all class I enzymes can phosphorylate in vitro phosphatidylinositol, a 1-phosphatidyl-1D-myo-inositol 4-phosphate and a 1-phosphatidyl-1D-myo-inositol 4,5-bisphosphate, only the later is beleived to be the in vivo substrate (EC 2.7.1.153). Class II enzymes are monomeric proteins that are distinguished by a carboxy-terminal C2 (CalB) Ca2+-binding domain [PMID 9632630], and are encoded by HS00315, HS05725 and HS06583. They accept several types of substrates, and are the only mammalian enzyme thought to catalyze EC 2.7.1.154. Class III includes only one enzyme, a heterodimer composed of a catalytic subunit (encoded by HS01275) and a regulatory subunit (encoded by HS03788). The enzyme, which is a homolog of the yeast Vps34p protein, can only phosphorylate a 1-phosphatidyl-1D-myo-inositol (EC 2.7.1.137). About This Protein The cDNA encoding this protein was isolated and expressed in insect cells, and the recombinant protein was purified and assayed [PMID 9337861]. Like other class II PI3-kinases, this protein contains a lipid kinase catalytic domain as well as a C-terminal C2 domain. C2 domains act as calcium-dependent phospholipid binding motifs that mediate translocation of proteins to membranes, and may also mediate protein-protein interactions. The enzyme only phosphorylates a 1-phosphatidyl-1D-myo-inositol and a 1-phosphatidyl-1D-myo-inositol 4-phosphate when the lipids are presented alone. When a phosphatidylserine was present, phosphorylation of a 1-phosphatidyl-1D-myo-inositol 4,5-bisphosphate was also observed [PMID 9337861]. Activity of this protein is not sensitive to nanomolar levels of the inhibitor wortmanin. It is activated by insulin [PMID 10329640] and may be involved in integrin-dependent signaling [PMID 12237112, 9603905]. The protein is concentrated in the trans-Golgi network and present in clathrin-coated vesicles [PMID 10766823]. The HS00315 gene was mapped to chromosome 11, and its exon/intron structure was determined [PMID 11306805].
   enzyme: Phosphoinositide 3-kinase regulatory subunit 5, encoded by PIK3R5. Note: TGeneral Background The regulatory subunits of the PI 3-kinases influence the subcellular location, enzymatic activity, and stability of the associated catalytic subunit. The family of mammalian regulatory subunits of PI 3-kinase has been slowly expanding, and currently includes six members. Three of these bind to class IA catalytic subunits (known as p110α, p110β and p110δ) and are activated by receptor tyrosine kinases. Two others bind to the class IB catalytic unit p110γ, and are activated by G protein-coupled receptors (GPCRs), and one binds to the class III catalytic p100 subunit. The first member of the group was p85α (HS07270), which contains an N-terminal src-homology 3 (SH3) domain and two src-homology 2 (SH2) domains. Other members were discovered based on homology. p85β (HS02779) consists of similar structural domains to p85α but its amino acid sequence is only 62% identical. p55γ (HS04135) is composed of a unique 30-residue amino terminus followed by a proline-rich motif and two SH2 domains with significant sequence identify to those in p85. It contains no SH3 domain. Two types of regulatory subunits interact only with the class IB p110γ catalytic subunit. They consist of p101 (encoded by HS13887) and p87 (HS16294) [PMID 16476736]. Both of these subunits bind to both p110γ and heterodimeric GTPase βγ subunits and mediate activation of p110γ downstream of G protein-coupled receptors. The last known regulatory subunit is p150, encoded by HS03788, which associates only with the class III p100 catalytic subunit. About This Protein The p101 regulatory subunit binds both p110γ and Gβγ [PMID 9094719]. p101 appears to be necessary for Gβγ-mediated activation of PI3Kγ in living cells. Using a heterologous reconstitution system, it has been shown that p101 binds to Gβγ subunits and thereby recruits p110γ to the plasma membrane [PMID 12507995].
   enzyme: phosphatidylinositol-4-phosphate 3-kinase, encoded by PIK3C2A; evidence: experimental, PMID 9337861. Note: General Background The enzymes responsible for the generation of 3' phosphoinositides have been assigned to three classes based on structural similarity, substrate specificity, and probable mechanism of activation [PMID 9247130]. So far, three classes have been defined in mammals. Class I is composed of heterodimeric enzymes, each containing one catalytic subunit, encoded by HS04527, HS00644, HS02818 or HS10353, and one regulatory subunit, encoded by HS07270, HS02779, HS04135, HS13887 or HS16294. Even though all class I enzymes can phosphorylate in vitro phosphatidylinositol, a 1-phosphatidyl-1D-myo-inositol 4-phosphate and a 1-phosphatidyl-1D-myo-inositol 4,5-bisphosphate, only the later is beleived to be the in vivo substrate (EC 2.7.1.153). Class II enzymes are monomeric proteins that are distinguished by a carboxy-terminal C2 (CalB) Ca2+-binding domain [PMID 9632630], and are encoded by HS00315, HS05725 and HS06583. They accept several types of substrates, and are the only mammalian enzyme thought to catalyze EC 2.7.1.154. Class III includes only one enzyme, a heterodimer composed of a catalytic subunit (encoded by HS01275) and a regulatory subunit (encoded by HS03788). The enzyme, which is a homolog of the yeast Vps34p protein, can only phosphorylate a 1-phosphatidyl-1D-myo-inositol (EC 2.7.1.137). About This Protein The cDNA encoding this protein was isolated and expressed in insect cells, and the recombinant protein was purified and assayed [PMID 9337861]. Like other class II PI3-kinases, this protein contains a lipid kinase catalytic domain as well as a C-terminal C2 domain. C2 domains act as calcium-dependent phospholipid binding motifs that mediate translocation of proteins to membranes, and may also mediate protein-protein interactions. The enzyme only phosphorylates a 1-phosphatidyl-1D-myo-inositol and a 1-phosphatidyl-1D-myo-inositol 4-phosphate when the lipids are presented alone. When a phosphatidylserine was present, phosphorylation of a 1-phosphatidyl-1D-myo-inositol 4,5-bisphosphate was also observed [PMID 9337861]. Activity of this protein is not sensitive to nanomolar levels of the inhibitor wortmanin. It is activated by insulin [PMID 10329640] and may be involved in integrin-dependent signaling [PMID 12237112, 9603905]. The protein is concentrated in the trans-Golgi network and present in clathrin-coated vesicles [PMID 10766823]. The HS00315 gene was mapped to chromosome 11, and its exon/intron structure was determined [PMID 11306805].
   follows step 2

Genes (68): CDIPT, PI4K2B, PI4K2A, PI4KA, PI4KB, PIP5K1C, PIP5K1B, PIP5KL1, PIP5K1A, PIP4K2B, PIP4P2, PIP4P1, PIK3C3, PIK3CG, PIK3R4, SACM1L, FIG4, PIKFYVE, MTMR3, MTMR14, PIP4K2A, PIP4K2C, PLCB3, PLCD3, PLCD1, PLCB1, PLCD4, PLCG2, PLCB4, PLCH1, PLCZ1, PLCH2, PLCB2, PLCG1, PLCE1, MINPP1, PTEN, ITPKB, ITPKA, ITPKC, IPMK, SYNJ2, INPP5A, INPP5J, INPP5D, OCRL, SYNJ1, INPP5B, INPPL1, INPP5K, ITPK1, IP6K3, IP6K2, IP6K1, PPIP5K1, PPIP5K2, IPPK, PIK3R3, PIK3CB, PIK3R2, PIK3CD, PIK3CA, PIK3R5, PIK3R6, PIK3R1, PIK3C2B, PIK3C2G, PIK3C2A
